Photosynthesis > photophosphorylation > photosystem I > PS-I complex > component PsaC
Brachypodium distachyon, MapMan bin assignment (PLAZA 5.0)

Identifier: 1.1.4.2.3
Parent bin: Photosynthesis > photophosphorylation > photosystem I > PS-I complex

Genes assigned to this bin (2):
- Bradi2g13635
- Bradi1g05756
